Fatty acid biosynthesis in Phytopseudomonas punonensis

Class: Lipid metabolism. Proteins placed by automatic annotation (unreviewed entries).

Member: enoyl-[acyl-carrier-protein] reductase (NADH) (EC 1.3.1.9); trans-2-enoyl-CoA reductase (NAD(+)) (EC 1.3.1.44). Genes: fabV (SAMN05216288_3146, A0A1M7GCS3)
  a 2,3-saturated acyl-[ACP] + NAD(+) = a (2E)-enoyl-[ACP] + NADH + H(+) [RHEA:10240]
  a 2,3-saturated acyl-CoA + NAD(+) = a (2E)-enoyl-CoA + NADH + H(+) [RHEA:18177]
Member: 3-hydroxyacyl-[acyl-carrier-protein] dehydratase (EC 4.2.1.59); trans-2-decenoyl-[acyl-carrier-protein] isomerase (EC 5.3.3.14). Genes: fabA (SAMN05216288_4413, A0A1M7LWF2)
  a (3R)-hydroxyacyl-[ACP] = a (2E)-enoyl-[ACP] + H2O [RHEA:13097]
  (3R)-hydroxydecanoyl-[ACP] = (2E)-decenoyl-[ACP] + H2O [RHEA:41860]
  (2E)-decenoyl-[ACP] = (3Z)-decenoyl-[ACP] [RHEA:23568]
Member: 3-oxoacyl-[acyl-carrier-protein] reductase (EC 1.1.1.100). Genes: SAMN05216288_2635 (A0A1M7E0M8)
  a (3R)-hydroxyacyl-[ACP] + NADP(+) = a 3-oxoacyl-[ACP] + NADPH + H(+) [RHEA:17397]
Member: beta-ketoacyl-[acyl-carrier-protein] synthase I (EC 2.3.1.41). Genes: SAMN05216288_4414 (A0A1M7LVY0)
  a fatty acyl-[ACP] + malonyl-[ACP] + H(+) = a 3-oxoacyl-[ACP] + holo-[ACP] + CO2 [RHEA:22836]
  (3Z)-decenoyl-[ACP] + malonyl-[ACP] + H(+) = 3-oxo-(5Z)-dodecenoyl-[ACP] + holo-[ACP] + CO2 [RHEA:54940]
Member: beta-ketoacyl-[acyl-carrier-protein] synthase I (EC 2.3.1.41); beta-ketoacyl-[acyl-carrier-protein] synthase II (EC 2.3.1.179). Genes: SAMN05216288_2167 (A0A1M7CM24), SAMN05216288_2637 (A0A1M7E0V4)
  a fatty acyl-[ACP] + malonyl-[ACP] + H(+) = a 3-oxoacyl-[ACP] + holo-[ACP] + CO2 [RHEA:22836]
  (9Z)-hexadecenoyl-[ACP] + malonyl-[ACP] + H(+) = 3-oxo-(11Z)-octadecenoyl-[ACP] + holo-[ACP] + CO2 [RHEA:55040]
Other members. Genes: SAMN05216288_1499 (A0A1M6Z6E6), acpP (SAMN05216288_2636, A0A1M7E0V7), SAMN05216288_4175 (A0A1M7L083)
